Prion disease - Myotis myotis (greater mouse-eared bat)
KEGG pathway mmyo05020
Organism: Myotis myotis (greater mouse-eared bat) (Eukaryotes > Animals > Mammals > Chiroptera)
Projected from a reference pathway through KEGG orthologs, so not all of it need apply to this organism.
Class: Human Diseases > Neurodegenerative disease

## Interactions and regulation (reference wiring, genes placed by orthology)
- Key: -> activation, -| inhibition, => induced expression, =| repressed expression, --- binding, -+- dissociation, ..> indirect effect, -/- lost interaction, ... state change.
- PRNP ... PRNP
- PRNP --- NCAM1/NCAM2; LAMC1
- PRNP -> STIP1; FYN
- PRNP -> SOD1 (indirect effect)
- PRNP -| BAX (indirect effect)
- STIP1 -> 3',5'-Cyclic AMP
- 3',5'-Cyclic AMP -> PRKACA/PRKACB
- PRNP --- HSPA5
- Calcium cation -> PPP3CC group (PPP3CC, PPP3CB, PPP3CA, PPP3R2, PPP3R1)
- PPP3CC group -> BAD (dephosphorylation)
- PRNP -| HSPA5
- PRNP -> RYR1/RYR2/RYR3; ITPR1/ITPR2/ITPR3 (indirect effect)
- HSPA5 -| EIF2AK3
- EIF2AK3 -> EIF2S1
- EIF2S1 -> ATF4/118666845 [ATF4]
- ATF4/118666845 [ATF4] => DDIT3
- 118664384 [CASP12] -> CASP3
- PRNP -| CACNA1B group (CACNA1B, CACNA1C, CACNA1D, CACNA1F, CACNA1S)
- PRNP -| the complex of PSMA6 group (PSMA6, PSMA2, PSMA4, PSMA7, PSMA8, PSMA5, PSMA1, PSMA3, PSMB6, PSMB7, PSMB3, PSMB2, PSMB5, PSMB1, PSMB4, 118667652 [PSMA6], 118674683 [PSMA2], 118676281 [PSMA1], 118677495 [PSMB7]) + PSMC2 group (PSMC2, PSMC1, PSMC4, PSMC6, PSMC3, PSMC5, PSMD2, PSMD1, PSMD3, PSMD9, PSMD12, PSMD11, PSMD6, PSMD7, PSMD13, PSMD4, PSMD14, PSMD8, ADRM1, SEM1, 118649948 [PSMD12], 118656347 [PSMD7])
- APAF1 -> CASP9
- CASP9 -> CASP3
- 118654943 [CYC]/118666111 [CYC]/118679308 [CYC] -> CASP9
- PRNP ... PRNP
- PRNP ... PRNP
- PRNP -> NOTCH1 (indirect effect)
- PRNP -> CAV1/CAV2/CAV3
- CAV1/CAV2/CAV3 -> FYN
- FYN -> PIK3CB group (PIK3CB, PIK3CA, PIK3CD, PIK3R1, PIK3R2, 118675217 [PIK3R1_2_3])
- PIK3CB group -> PRKCD
- PRKCD -> the complex of CYBB + 118674356 [CYBA] + NCF1 + NCF2 + RAC1/RAC2 + NCF4
- the complex of CYBB + 118674356 [CYBA] + NCF1 + NCF2 + RAC1/RAC2 + NCF4 -> MAPK3/MAPK1
- the complex of CYBB + 118674356 [CYBA] + NCF1 + NCF2 + RAC1/RAC2 + NCF4 -> Hydrogen peroxide/Superoxide
- MAPK3/MAPK1 -> CREB1 group (CREB1, ATF2, ATF4, CREB3L3, CREB3L1, CREB3L2, CREB3, CREB3L4, CREB5, ATF6B, 118666845 [ATF4])
- CREB1 group => EGR1
- EGR1 => CCL5
- PRNP -> GSK3B; CSNK2A1 group (CSNK2A1, CSNK2A2, CSNK2B, 118676987 [CSNK2A])
- CSNK2A1 group -| KIF5A group (KIF5A, KIF5C, KIF5B, KLC1, KLC4, KLC2, KLC3) (phosphorylation)
- GSK3B -| KIF5A group (phosphorylation)

## Genes
- SDHA (118655921): succinate dehydrogenase [ubiquinone] flavoprotein subunit, mitochondrial [K00234; EC 1.3.5.1]
- 118670565: succinate dehydrogenase [ubiquinone] iron-sulfur subunit, mitochondrial-like [K00235; EC 1.3.5.1]
- SDHB (118676311): succinate dehydrogenase [ubiquinone] iron-sulfur subunit, mitochondrial isoform X1 [K00235; EC 1.3.5.1]
- SDHC (118672944): succinate dehydrogenase cytochrome b560 subunit, mitochondrial isoform X1 [K00236]
- SDHD (118664349): succinate dehydrogenase [ubiquinone] cytochrome b small subunit, mitochondrial isoform X1 [K00237]
- 118674548: cytochrome b-c1 complex subunit Rieske, mitochondrial [K00411; EC 7.1.1.8]
- CYTB (26889534): cytochrome b [K00412]
- 118653082: ubiquinol-cytochrome c reductase cytochrome c1 subunit [K00413]
- 118658381: ubiquinol-cytochrome c reductase cytochrome c1 subunit [K00413]
- 118676147: ubiquinol-cytochrome c reductase cytochrome c1 subunit [K00413]
- 118668510: cytochrome b-c1 complex subunit 1, mitochondrial [K00414]
- 118656194: cytochrome b-c1 complex subunit 2, mitochondrial isoform X1 [K00415]
- 118677282: ubiquinol-cytochrome c reductase subunit 6 [K00416]
- 118658665: ubiquinol-cytochrome c reductase subunit 7 [K00417]
- 118670644: ubiquinol-cytochrome c reductase subunit 7 [K00417]
- 118658647: ubiquinol-cytochrome c reductase subunit 8 [K00418]
- 118678367: ubiquinol-cytochrome c reductase subunit 9 [K00419]
- 118658907: ubiquinol-cytochrome c reductase subunit 10 [K00420]
- 118678145: ubiquinol-cytochrome c reductase subunit 10 [K00420]
- PIK3CB (118668125): phosphatidylinositol 4,5-bisphosphate 3-kinase catalytic subunit beta isoform isoform X1 [K00922; EC 2.7.1.153]
- PIK3CA (118675045): phosphatidylinositol 4,5-bisphosphate 3-kinase catalytic subunit alpha isoform isoform X1 [K00922; EC 2.7.1.153]
- PIK3CD (118677590): phosphatidylinositol 4,5-bisphosphate 3-kinase catalytic subunit delta isoform isoform X1 [K00922; EC 2.7.1.153]
- APAF1 (118650180): apoptotic protease-activating factor 1 isoform X1 [K02084]
- ATP8 (26889528): ATP synthase F0 subunit 8 [K02125]
- ATP6 (26889504): ATP synthase F0 subunit 6 [K02126]
- ATP5PB (118672708): ATP synthase F(0) complex subunit B1, mitochondrial [K02127]
- ATP5MC2 (118651236): ATP synthase F(0) complex subunit C2, mitochondrial isoform X1 [K02128]
- 118657855: F-type H+-transporting ATPase subunit c [K02128]
- ATP5MC3 (118661898): ATP synthase F(0) complex subunit C3, mitochondrial [K02128]
- 118663441: F-type H+-transporting ATPase subunit c [K02128]
- 118670790: F-type H+-transporting ATPase subunit c [K02128]
- ATP5MC1 (118671931): ATP synthase F(0) complex subunit C1, mitochondrial isoform X1 [K02128]
- 118655681: F-type H+-transporting ATPase subunit 6 [K02131]
- ATP5PF (118675387): ATP synthase-coupling factor 6, mitochondrial [K02131]
- ATP5F1A (118662999): ATP synthase subunit alpha, mitochondrial [K02132]
- ATP5F1B (118650906): ATP synthase subunit beta, mitochondrial [K02133; EC 7.1.2.2]
- 118649386: F-type H+-transporting ATPase subunit delta [K02134]
- ATP5F1D (118659348): ATP synthase subunit delta, mitochondrial [K02134]
- ATP5F1E (118662963): ATP synthase subunit epsilon, mitochondrial [K02135]
- 118672074: F-type H+-transporting ATPase subunit epsilon [K02135]
- ATP5F1C (118672118): ATP synthase subunit gamma, mitochondrial isoform X1 [K02136]
- ATP5PO (118676997): ATP synthase subunit O, mitochondrial [K02137]
- 118665670: F-type H+-transporting ATPase subunit d [K02138]
- ATP5PD (118671446): ATP synthase subunit d, mitochondrial [K02138]
- BAD (118665363): bcl2-associated agonist of cell death [K02158]
- BAX (118655437): apoptosis regulator BAX isoform X1 [K02159]
- CASP3 (118650210): caspase-3 isoform X1 [K02187; EC 3.4.22.56]
- COX1 (26889525): cytochrome c oxidase subunit I [K02256; EC 7.1.1.9]
- COX2 (26889527): cytochrome c oxidase subunit II [K02261]
- COX3 (26889505): cytochrome c oxidase subunit III [K02262]
- 118663651: cytochrome c oxidase subunit 4 [K02263]
- 118674112: cytochrome c oxidase subunit 4 [K02263]
- 118675843: cytochrome c oxidase subunit 5a [K02264]
- 118676017: cytochrome c oxidase subunit 5a [K02264]
- 118652480: cytochrome c oxidase subunit 5b [K02265]
- 118656385: cytochrome c oxidase subunit 6a [K02266]
- 118657409: cytochrome c oxidase subunit 6a [K02266]
- 118678114: cytochrome c oxidase subunit 6a [K02266]
- 118655199: cytochrome c oxidase subunit 6b [K02267]
- 118666421: cytochrome c oxidase subunit 6b [K02267]
- 118669352: cytochrome c oxidase subunit 6b [K02267]
- 118674654: cytochrome c oxidase subunit 6b [K02267]
- 118670671: cytochrome c oxidase subunit 6c [K02268]
- 118671315: cytochrome c oxidase subunit 6c [K02268]
- 118660137: cytochrome c oxidase subunit 7a [K02270]
- COX7A2L (118669062): cytochrome c oxidase subunit 7a [K02270]
- 118674194: cytochrome c oxidase subunit 7a [K02270]
- 118651610: cytochrome c oxidase subunit 7b [K02271]
- 118654460: cytochrome c oxidase subunit 7b [K02271]
- 118656735: cytochrome c oxidase subunit 7c [K02272]
- 118665381: cytochrome c oxidase subunit 8 [K02273]
- NOTCH1 (118655240): neurogenic locus notch homolog protein 1 isoform X1 [K02599]
- PIK3R1 (118656203): phosphatidylinositol 3-kinase regulatory subunit alpha isoform X1 [K02649]
- PIK3R2 (118657573): phosphatidylinositol 3-kinase regulatory subunit beta isoform X1 [K02649]
- 118675217: phosphatidylinositol 3-kinase regulatory subunit gamma isoform X1 [K02649]
- PSMA1 (118664860): proteasome subunit alpha type-1 isoform X1 [K02725; EC 3.4.25.1]
- 118676281: LOW QUALITY PROTEIN: proteasome subunit alpha type-1-like [K02725; EC 3.4.25.1]
- PSMA2 (118665958): proteasome subunit alpha type-2 [K02726; EC 3.4.25.1]
- 118674683: proteasome subunit alpha type-2-like [K02726; EC 3.4.25.1]
- PSMA3 (118656008): proteasome subunit alpha type-3 isoform X1 [K02727; EC 3.4.25.1]
- PSMA4 (118679096): proteasome subunit alpha type-4 [K02728; EC 3.4.25.1]
- PSMA5 (118672988): proteasome subunit alpha type-5 [K02729; EC 3.4.25.1]
- 118667652: proteasome subunit alpha type-6-like [K02730; EC 3.4.25.1]
- PSMA6 (118677907): proteasome subunit alpha type-6 isoform X1 [K02730; EC 3.4.25.1]
- PSMA7 (118663715): proteasome subunit alpha type-7 isoform X1 [K02731; EC 3.4.25.1]
- PSMA8 (118663798): proteasome subunit alpha-type 8 isoform X1 [K02731; EC 3.4.25.1]
- PSMB1 (118659722): proteasome subunit beta type-1 [K02732; EC 3.4.25.1]
- PSMB2 (118675960): proteasome subunit beta type-2 isoform X1 [K02734; EC 3.4.25.1]
- PSMB3 (118672116): proteasome subunit beta type-3 [K02735; EC 3.4.25.1]
- PSMB4 (118673515): proteasome subunit beta type-4 [K02736; EC 3.4.25.1]
- PSMB5 (118679231): proteasome subunit beta type-5 [K02737; EC 3.4.25.1]
- PSMB6 (118672366): proteasome subunit beta type-6 isoform X1 [K02738; EC 3.4.25.1]
- PSMB7 (118667070): proteasome subunit beta type-7 [K02739; EC 3.4.25.1]
- 118677495: proteasome subunit beta type-7-like [K02739; EC 3.4.25.1]
- PSMD2 (118676255): 26S proteasome non-ATPase regulatory subunit 2 isoform X1 [K03028]
- PSMD4 (118673745): 26S proteasome non-ATPase regulatory subunit 4 isoform X1 [K03029]
- PSMD14 (118662250): 26S proteasome non-ATPase regulatory subunit 14 isoform X1 [K03030]
- PSMD8 (118674093): 26S proteasome non-ATPase regulatory subunit 8 [K03031]
- PSMD1 (118662263): 26S proteasome non-ATPase regulatory subunit 1 isoform X1 [K03032]
- PSMD3 (118671666): 26S proteasome non-ATPase regulatory subunit 3 [K03033]
- 118649948: 26S proteasome regulatory subunit N5 [K03035]
- PSMD12 (118671823): 26S proteasome non-ATPase regulatory subunit 12 [K03035]
- PSMD11 (118671770): 26S proteasome non-ATPase regulatory subunit 11 isoform X1 [K03036]
- PSMD6 (118667921): 26S proteasome non-ATPase regulatory subunit 6 isoform X1 [K03037]
- 118656347: 26S proteasome regulatory subunit N8 [K03038]
- PSMD7 (118674324): 26S proteasome non-ATPase regulatory subunit 7 [K03038]
- PSMD13 (118648967): 26S proteasome non-ATPase regulatory subunit 13 [K03039]
- PSMC2 (118666031): 26S proteasome regulatory subunit 7 [K03061]
- PSMC1 (118659186): 26S proteasome regulatory subunit 4 [K03062]
- PSMC4 (118674451): 26S proteasome regulatory subunit 6B [K03063]
- PSMC6 (118655396): 26S proteasome regulatory subunit 10B isoform X1 [K03064]
- PSMC3 (118665053): 26S proteasome regulatory subunit 6A [K03065]
- PSMC5 (118671610): 26S proteasome regulatory subunit 8 isoform X1 [K03066]
- GSK3B (118675932): glycogen synthase kinase-3 beta isoform X1 [K03083; EC 2.7.11.26]
- CSNK2A1 (118663040): casein kinase II subunit alpha isoform X1 [K03097; EC 2.7.11.1]
- CSNK2A2 (118674082): casein kinase II subunit alpha' isoform X1 [K03097; EC 2.7.11.1]
- 118676987: casein kinase II subunit alpha'-like [K03097; EC 2.7.11.1]
- CSNK2B (118679647): casein kinase II subunit beta [K03115]
- 118679652: tumor necrosis factor superfamily, member 2 [K03156]
- EIF2S1 (118656765): eukaryotic translation initiation factor 2 subunit 1 isoform X1 [K03237]
- 118670762: LOW QUALITY PROTEIN: heat shock 70 kDa protein 1-like [K03283]
- 118676667: heat shock cognate 71 kDa protein-like [K03283]
- HSPA8 (118678223): heat shock cognate 71 kDa protein [K03283]
- HSPA1A (118679506): heat shock 70 kDa protein 1A [K03283]
- 118679507: heat shock 70 kDa protein 1 [K03283]
- 118679620: heat shock 70 kDa protein 1-like [K03283]
- ND1 (26889517): NADH dehydrogenase subunit 1 [K03878; EC 7.1.1.2]
- ND2 (26889520): NADH dehydrogenase subunit 2 [K03879; EC 7.1.1.2]
- ND3 (26889529): NADH dehydrogenase subunit 3 [K03880; EC 7.1.1.2]
- ND4 (26889508): NADH dehydrogenase subunit 4 [K03881; EC 7.1.1.2]
- ND4L (26889530): NADH dehydrogenase subunit 4L [K03882; EC 7.1.1.2]
- ND5 (26889533): NADH dehydrogenase subunit 5 [K03883; EC 7.1.1.2]
- ND6 (26889510): NADH dehydrogenase subunit 6 [K03884; EC 7.1.1.2]
- NDUFS1 (118661169): NADH-ubiquinone oxidoreductase 75 kDa subunit, mitochondrial [K03934; EC 7.1.1.2]
- NDUFS2 (118672885): NADH dehydrogenase [ubiquinone] iron-sulfur protein 2, mitochondrial [K03935; EC 7.1.1.2]
- NDUFS3 (118665049): NADH dehydrogenase [ubiquinone] iron-sulfur protein 3, mitochondrial isoform X1 [K03936; EC 7.1.1.2]
- NDUFS4 (118656177): NADH dehydrogenase [ubiquinone] iron-sulfur protein 4, mitochondrial isoform X1 [K03937]
- NDUFS6 (118656173): NADH dehydrogenase [ubiquinone] iron-sulfur protein 6, mitochondrial [K03939]
- NDUFS7 (118658662): NADH dehydrogenase [ubiquinone] iron-sulfur protein 7, mitochondrial [K03940; EC 7.1.1.2]
- NDUFS8 (118665205): NADH dehydrogenase [ubiquinone] iron-sulfur protein 8, mitochondrial [K03941; EC 7.1.1.2]
- NDUFV1 (118665210): NADH dehydrogenase [ubiquinone] flavoprotein 1, mitochondrial [K03942; EC 7.1.1.2]
- NDUFV2 (118663528): NADH dehydrogenase [ubiquinone] flavoprotein 2, mitochondrial [K03943; EC 7.1.1.2]
- NDUFV3 (118676864): NADH dehydrogenase [ubiquinone] flavoprotein 3, mitochondrial isoform X1 [K03944]
- 118653714: NADH dehydrogenase (ubiquinone) 1 alpha subcomplex subunit 1 [K03945]
- NDUFA1 (118653841): NADH dehydrogenase [ubiquinone] 1 alpha subcomplex subunit 1 [K03945]
- 118658680: NADH dehydrogenase (ubiquinone) 1 alpha subcomplex subunit 1 [K03945]
- NDUFA2 (118659276): NADH dehydrogenase [ubiquinone] 1 alpha subcomplex subunit 2 [K03946]
- COXFA4L2 (118651524): NADH dehydrogenase [ubiquinone] 1 alpha subcomplex subunit 4-like 2 [K03948]
- 118659978: NADH dehydrogenase (ubiquinone) 1 alpha subcomplex subunit 4 [K03948]
- COXFA4 (118666177): cytochrome c oxidase subunit NDUFA4 [K03948]
- NDUFA5 (118666453): NADH dehydrogenase [ubiquinone] 1 alpha subcomplex subunit 5 isoform X1 [K03949]
- NDUFA6 (118651854): NADH dehydrogenase [ubiquinone] 1 alpha subcomplex subunit 6 [K03950]
- 118674353: NADH dehydrogenase (ubiquinone) 1 alpha subcomplex subunit 6 [K03950]
- NDUFA7 (118659198): NADH dehydrogenase [ubiquinone] 1 alpha subcomplex subunit 7 [K03951]
- NDUFA8 (118667132): NADH dehydrogenase [ubiquinone] 1 alpha subcomplex subunit 8 isoform X1 [K03952]
- NDUFA9 (118650282): NADH dehydrogenase [ubiquinone] 1 alpha subcomplex subunit 9, mitochondrial isoform X1 [K03953]
- 118677633: NADH dehydrogenase (ubiquinone) 1 alpha subcomplex subunit 9 [K03953]
- NDUFA10 (118661392): NADH dehydrogenase [ubiquinone] 1 alpha subcomplex subunit 10, mitochondrial isoform X1 [K03954]
- NDUFAB1 (118656414): acyl carrier protein, mitochondrial [K03955]
- NDUFA11 (118658957): NADH dehydrogenase [ubiquinone] 1 alpha subcomplex subunit 11 [K03956]
- NDUFB1 (118659585): NADH dehydrogenase [ubiquinone] 1 beta subcomplex subunit 1 [K03957]
- NDUFB2 (118666341): NADH dehydrogenase [ubiquinone] 1 beta subcomplex subunit 2, mitochondrial [K03958]
- NDUFB3 (118661238): NADH dehydrogenase [ubiquinone] 1 beta subcomplex subunit 3 [K03959]
- NDUFB4 (118676920): NADH dehydrogenase [ubiquinone] 1 beta subcomplex subunit 4 [K03960]
- NDUFB5 (118676944): NADH dehydrogenase [ubiquinone] 1 beta subcomplex subunit 5, mitochondrial [K03961]
- NDUFB6 (118667403): NADH dehydrogenase [ubiquinone] 1 beta subcomplex subunit 6 isoform X1 [K03962]
- NDUFB7 (118652705): LOW QUALITY PROTEIN: NADH dehydrogenase [ubiquinone] 1 beta subcomplex subunit 7 [K03963]
- NDUFB8 (118669847): NADH dehydrogenase [ubiquinone] 1 beta subcomplex subunit 8, mitochondrial [K03964]
- NDUFB9 (118670981): NADH dehydrogenase [ubiquinone] 1 beta subcomplex subunit 9 isoform X1 [K03965]
- NDUFB10 (118656353): NADH dehydrogenase [ubiquinone] 1 beta subcomplex subunit 10 [K03966]
- NDUFC1 (118659095): NADH dehydrogenase [ubiquinone] 1 subunit C1, mitochondrial [K03967]
- NDUFC2 (118664595): NADH dehydrogenase [ubiquinone] 1 subunit C2 [K03968]
- C1QA (118677144): complement C1q subcomponent subunit A [K03986]
- C1QB (118677075): complement C1q subcomponent subunit B [K03987]
- C1QC (118677118): complement C1q subcomponent subunit C isoform X1 [K03988]
- C5 (118667117): complement C5 isoform X1 [K03994]
- C6 (118656910): complement component C6 [K03995]
- C7 (118656613): complement component C7 [K03996]
- C8A (118677295): complement component C8 alpha chain [K03997]
- C8B (118677617): complement component C8 beta chain [K03998]
- C8G (118655265): complement component C8 gamma chain [K03999]
- C9 (118656826): complement component C9 [K04000]
- PRKACA (118652717): cAMP-dependent protein kinase catalytic subunit alpha [K04345; EC 2.7.11.11]
- PRKACB (118675444): cAMP-dependent protein kinase catalytic subunit beta isoform X1 [K04345; EC 2.7.11.11]
- PPP3CC (118658346): serine/threonine-protein phosphatase 2B catalytic subunit gamma isoform isoform X1 [K04348; EC 3.1.3.16]
- PPP3CB (118670147): serine/threonine-protein phosphatase 2B catalytic subunit beta isoform isoform X1 [K04348; EC 3.1.3.16]
- PPP3CA (118671846): serine/threonine-protein phosphatase 2B catalytic subunit alpha isoform isoform X1 [K04348; EC 3.1.3.16]
- MAPK3 (118656605): mitogen-activated protein kinase 3 [K04371; EC 2.7.11.24]
- MAPK1 (118678650): mitogen-activated protein kinase 1 isoform X1 [K04371; EC 2.7.11.24]
- ATF4 (118649462): cyclic AMP-dependent transcription factor ATF-4 [K04374]
- 118666845: cyclic AMP-dependent transcription factor ATF-4-like [K04374]
- IL1A (118657543): interleukin-1 alpha isoform X1 [K04383]
- RAC1 (118657696): ras-related C3 botulinum toxin substrate 1 isoform X1 [K04392]
- CASP9 (118677148): caspase-9 isoform X1 [K04399; EC 3.4.22.62]
- 118652068: mitogen-activated protein kinase 9-like [K04440; EC 2.7.11.24]
- MAPK9 (118657754): mitogen-activated protein kinase 9 isoform X1 [K04440; EC 2.7.11.24]
- MAPK10 (118670993): mitogen-activated protein kinase 10 isoform X1 [K04440; EC 2.7.11.24]
- MAPK8 (118679322): mitogen-activated protein kinase 8 isoform X1 [K04440; EC 2.7.11.24]
- MAPK11 (118657384): mitogen-activated protein kinase 11 isoform X1 [K04441; EC 2.7.11.24]
- MAPK13 (118660246): mitogen-activated protein kinase 13 [K04441; EC 2.7.11.24]
- MAPK14 (118660247): mitogen-activated protein kinase 14 isoform X1 [K04441; EC 2.7.11.24]
- ATF2 (118661230): cyclic AMP-dependent transcription factor ATF-2 isoform X1 [K04450]
- DDIT3 (118649620): DNA damage-inducible transcript 3 protein [K04452]
- IL1B (118657544): interleukin-1 beta [K04519]
- SOD1 (118674974): superoxide dismutase [Cu-Zn] [K04565; EC 1.15.1.1]
- 118664384: caspase-12-like isoform X1 [K04741; EC 3.4.22.-]
- CACNA1B (118655312): voltage-dependent N-type calcium channel subunit alpha-1B [K04849]
- CACNA1C (118652154): voltage-dependent L-type calcium channel subunit alpha-1C isoform X1 [K04850]
- CACNA1D (118667975): LOW QUALITY PROTEIN: voltage-dependent L-type calcium channel subunit alpha-1D [K04851]
- CACNA1F (118654729): voltage-dependent L-type calcium channel subunit alpha-1F isoform X1 [K04853]
- CACNA1S (118678862): voltage-dependent L-type calcium channel subunit alpha-1S isoform X1 [K04857]
- ITPR1 (118668410): inositol 1,4,5-trisphosphate receptor type 1 isoform X1 [K04958]
- ITPR2 (118652119): inositol 1,4,5-trisphosphate receptor type 2 isoform X1 [K04959]
- ITPR3 (118679657): inositol 1,4,5-trisphosphate receptor type 3 isoform X1 [K04960]
- RYR1 (118674213): ryanodine receptor 1 isoform X1 [K04961]
- RYR2 (118678796): ryanodine receptor 2 isoform X1 [K04962]
- RYR3 (118674511): ryanodine receptor 3 [K04963]
- GRIN1 (118655320): glutamate receptor ionotropic, NMDA 1 isoform X1 [K05208]
- GRIN2A (118656558): glutamate receptor ionotropic, NMDA 2A [K05209]
- GRIN2B (118652139): glutamate receptor ionotropic, NMDA 2B [K05210]
- GRIN2C (118672228): glutamate receptor ionotropic, NMDA 2C isoform X1 [K05211]
- GRIN2D (118657505): glutamate receptor ionotropic, NMDA 2D [K05212]
- GRIN3A (118667233): glutamate receptor ionotropic, NMDA 3A [K05213]
- GRIN3B (118658087): glutamate receptor ionotropic, NMDA 3B [K05214]
- IL6 (118666134): interleukin-6 [K05405]
- PRNP (118662646): major prion protein [K05634]
- LAMC1 (118672671): laminin subunit gamma-1 [K05635]
- FYN (118660684): tyrosine-protein kinase Fyn isoform X1 [K05703; EC 2.7.10.2]
- VDAC1 (118658112): voltage-dependent anion-selective channel protein 1 [K05862]
- 118650249: solute carrier family 25 (mitochondrial adenine nucleotide translocator), member 4/5/6/31 [K05863]
- SLC25A4 (118651243): ADP/ATP translocase 1 [K05863]
- 118652084: solute carrier family 25 (mitochondrial adenine nucleotide translocator), member 4/5/6/31 [K05863]
- SLC25A5 (118654152): ADP/ATP translocase 2 [K05863]
- SLC25A6 (118657293): ADP/ATP translocase 3 [K05863]
- SLC25A31 (118659237): ADP/ATP translocase 4 [K05863]
- 118665676: solute carrier family 25 (mitochondrial adenine nucleotide translocator), member 4/5/6/31 [K05863]
- CREB1 (118661646): cyclic AMP-responsive element-binding protein 1 isoform X1 [K05870]
- PRKCD (118667983): protein kinase C delta type isoform X1 [K06068; EC 2.7.11.13]
- PPP3R2 (118667234): calcineurin subunit B type 2 [K06268]
- PPP3R1 (118668920): calcineurin subunit B type 1 isoform X1 [K06268]
- CAV1 (118666482): caveolin-1 isoform X1 [K06278]
- NCAM1 (118664369): neural cell adhesion molecule 1 isoform X1 [K06491]
- NCAM2 (118677400): neural cell adhesion molecule 2 [K06491]
- ADRM1 (118663710): proteasomal ubiquitin receptor ADRM1 isoform X1 [K06691]
- PSMD9 (118678430): 26S proteasome non-ATPase regulatory subunit 9 [K06693]
- TUBA8 (118650258): tubulin alpha-8 chain isoform X1 [K07374]
- 118650856: tubulin alpha-1B chain-like [K07374]
- 118652035: tubulin alpha-1A chain [K07374]
- TUBA4A (118661080): tubulin alpha-4A chain [K07374]
- 118661627: tubulin alpha-1D chain isoform X1 [K07374]
- 118666216: tubulin alpha-1C chain-like [K07374]
- TUBAL3 (118672614): tubulin alpha chain-like 3 [K07374]
- 118673521: tubulin alpha-1B chain-like [K07374]
- 118678375: LOW QUALITY PROTEIN: putative tubulin-like protein alpha-4B [K07374]
- 118678448: LOW QUALITY PROTEIN: tubulin alpha-3 chain-like [K07374]
- TUBB3 (118652991): tubulin beta-3 chain [K07375]
- TUBB4B (118655285): tubulin beta-4B chain [K07375]
- TUBB4A (118658764): tubulin beta-4A chain isoform X1 [K07375]
- TUBB1 (118662962): tubulin beta-1 chain [K07375]
- TUBB6 (118663023): tubulin beta-6 chain isoform X1 [K07375]
- 118675862: tubulin beta-2B chain isoform X1 [K07375]
- TUBB2B (118676275): tubulin beta-2B chain [K07375]
- TUBB (118679650): tubulin beta chain [K07375]
- RAC2 (118651367): ras-related C3 botulinum toxin substrate 2 [K07860]
- 118674356: cytochrome b-245 light chain isoform X1 [K08009]
- NCF2 (118673121): neutrophil cytosol factor 2 [K08010]
- NCF1 (118656018): neutrophil cytosol factor 1 [K08011]
- NCF4 (118651703): neutrophil cytosol factor 4 [K08012]
- 118654943: cytochrome c [K08738]
- 118666111: cytochrome c [K08738]
- 118679308: cytochrome c [K08738]
- EIF2AK3 (118675238): eukaryotic translation initiation factor 2-alpha kinase 3 isoform X1 [K08860; EC 2.7.11.1]
- CREB5 (118666077): cyclic AMP-responsive element-binding protein 5 isoform X1 [K09047]
- CREB3L3 (118658839): cyclic AMP-responsive element-binding protein 3-like protein 3 isoform X1 [K09048]
- CREB3L1 (118665089): cyclic AMP-responsive element-binding protein 3-like protein 1 [K09048]
- CREB3L2 (118666355): cyclic AMP-responsive element-binding protein 3-like protein 2 [K09048]
- CREB3 (118667339): cyclic AMP-responsive element-binding protein 3 isoform X1 [K09048]
- CREB3L4 (118673054): cyclic AMP-responsive element-binding protein 3-like protein 4 [K09048]
- ATF6B (118679616): cyclic AMP-dependent transcription factor ATF-6 beta [K09049]
- EGR1 (118658088): early growth response protein 1 [K09203]
- HSPA5 (118667058): endoplasmic reticulum chaperone BiP [K09490; EC 5.6.1.10]
- STIP1 (118665373): stress-induced-phosphoprotein 1 [K09553]
- PPIF (118670193): peptidyl-prolyl cis-trans isomerase F, mitochondrial [K09565; EC 5.2.1.8]
- KIF5A (118650010): kinesin heavy chain [K10396; EC 5.6.1.3]
- KIF5C (118661865): kinesin heavy chain isoform X1 [K10396; EC 5.6.1.3]
- KIF5B (118676723): kinesin-1 heavy chain isoform X1 [K10396; EC 5.6.1.3]
- KLC1 (118655023): kinesin light chain 1 isoform X1 [K10407]
- KLC4 (118660065): kinesin light chain 4 isoform X1 [K10407]
- KLC2 (118665266): kinesin light chain 2 [K10407]
- KLC3 (118674327): kinesin light chain 3 isoform X1 [K10407]
- SEM1 (118665674): LOW QUALITY PROTEIN: 26S proteasome complex subunit SEM1 [K10881]
- NDUFB11 (118653795): NADH dehydrogenase [ubiquinone] 1 beta subcomplex subunit 11, mitochondrial [K11351]
- NDUFA12 (118651305): NADH dehydrogenase [ubiquinone] 1 alpha subcomplex subunit 12 [K11352]
- NDUFA13 (118658191): NADH dehydrogenase [ubiquinone] 1 alpha subcomplex subunit 13 [K11353]
- CCL5 (118671844): C-C motif chemokine 5 [K12499]
- CAV2 (118666483): caveolin-2 [K12958]
- CAV3 (118668021): caveolin-3 [K12959]
- VDAC2 (118670177): voltage-dependent anion-selective channel protein 2 isoform X1 [K15040]
- VDAC3 (118650915): voltage-dependent anion-selective channel protein 3 isoform X1 [K15041]
- MCU (118670134): calcium uniporter protein, mitochondrial isoform X1 [K20858]
- CYBB (118653335): cytochrome b-245 heavy chain [K21421; EC 1.-.-.-]
